# Cobalamin transport and metabolism - Enterococcus avium
KEGG pathway eav04980
Organism: Enterococcus avium (Prokaryotes > Bacteria > Bacilli > Enterococcus)
Projected from a reference pathway through KEGG orthologs, so not all of it need apply to this organism.
Class: Organismal Systems > Digestive system

## Interactions and regulation (reference wiring, genes placed by orthology)
Key: -> activation, -| inhibition, => induced expression, =| repressed expression, --- binding, -+- dissociation, ..> indirect effect, -/- lost interaction, ... state change.
EH197_05035 [MMAB]/EH197_14030 [MMAB]/EH197_15305 [MMAB] -> Cob(II)alamin (binding/association)

## Genes
EH197_05035: cob(I)yrinic acid a,c-diamide adenosyltransferase [K00798; EC 2.5.1.17]
EH197_14030: cob(I)yrinic acid a,c-diamide adenosyltransferase [K00798; EC 2.5.1.17]
EH197_15305: cob(I)yrinic acid a,c-diamide adenosyltransferase [K00798; EC 2.5.1.17]
EH197_12125: homocysteine methyltransferase [K00548; EC 2.1.1.13]
